Siroheme biosynthesis in Rheinheimera mesophila

Class: Porphyrin-containing compound metabolism. Proteins placed by automatic annotation (unreviewed entries).

Sub-pathway: precorrin-2 from uroporphyrinogen III
Step 1 of 1: uroporphyrinogen-III C-methyltransferase (EC 2.1.1.107); precorrin-2 dehydrogenase (EC 1.3.1.76); sirohydrochlorin ferrochelatase (EC 4.99.1.4). Genes: cobA (EIK76_11700, A0A3P3QGB8)
  uroporphyrinogen III + 2 S-adenosyl-L-methionine = precorrin-2 + 2 S-adenosyl-L-homocysteine + H(+) [RHEA:32459]
  precorrin-2 + NAD(+) = sirohydrochlorin + NADH + 2 H(+) [RHEA:15613]
  siroheme + 2 H(+) = sirohydrochlorin + Fe(2+) [RHEA:24360]

Not placed at a step:
Other members. Genes: cobA (EIK76_11510, A0A3P3QI53)
